Polypeptide chain elongation in Streptomyces mangrovi

Class: Protein biosynthesis. Proteins placed by automatic annotation (unreviewed entries).

Other members. Genes: efp (SAMN05192584_11317, A0A1I4EXE6)
